Activation of the AP-1 family of transcription factors

Organism: Schizosaccharomyces pombe
Source: Reactome R-SPO-450341

Inferred computationally, by protein orthology, from the curated human pathway; names of forms and residue numbers follow that pathway's proteins.

Parent pathway: MAPK targets/ Nuclear events mediated by MAP kinases

Evidence (PubMed): 7622446, 15564374, 9069263, 19167516

Steps:

Reaction 1: Phosphorylated MAPKs phosphorylate ATF-2
Equation: 2 ATP + Homologues of ATF2 → 2 ADP + Homologues of p-T69,T71-ATF2
Takes place in: nucleoplasm
Enzyme or catalyst: p-MAPK11/p-MAPK14, protein serine/threonine kinase activity (EC 2.7.11.-)
Where:
  Homologues of ATF2 = any of atf1, atf21, atf31
  Homologues of p-T69,T71-ATF2 = any of phospho-atf1, phospho-atf21, phospho-atf31
  phospho-atf1: with O-phospho-L-threonine at 71, O-phospho-L-threonine at 69
  phospho-atf21: with O-phospho-L-threonine at 71, O-phospho-L-threonine at 69
  phospho-atf31: with O-phospho-L-threonine at 71, O-phospho-L-threonine at 69
  p-MAPK11/p-MAPK14 = any of p-T180,Y182-MAPK11 (sty1), p-T180,Y182-MAPK14 (sty1)
  p-T180,Y182-MAPK11 (sty1): with O-phospho-L-threonine at 180, O4'-phospho-L-tyrosine at 182
  p-T180,Y182-MAPK14 (sty1): with O-phospho-L-threonine at 180, O4'-phospho-L-tyrosine at 182
Evidence (PubMed): 10878576

Participating genes (4): atf1, atf21, atf31, sty1